Benzoate degradation - Pseudarthrobacter quantipunctorum
KEGG pathway pqa00362
Organism: Pseudarthrobacter quantipunctorum (Prokaryotes > Bacteria > Actinomycetota > Pseudarthrobacter)
Genes are placed on KEGG's reference pathway by orthology. The organism may not use every step.
Only part of this genome's gene assignments is listed here.
Class: Metabolism > Xenobiotics biodegradation and metabolism

[Catechol ortho-cleavage, catechol => 3-oxoadipate (module M00568, partly present)]
1) Catechol => cis,cis-Muconate. Catechol + Oxygen <=> cis,cis-Muconate (R00817, EC 1.13.11.1). Catalysed by catechol 1,2-dioxygenase: catA (WHH00_10135).
2) cis,cis-Muconate <=> (S)-5-Oxo-2,5-dihydrofuran-2-acetate. Reaction R06989.
3) (S)-5-Oxo-2,5-dihydrofuran-2-acetate <=> 2-Oxo-2,3-dihydrofuran-5-acetate (R06990, EC 5.3.3.4). Catalysed by muconolactone D-isomerase: catC (WHH00_10105).
4) 2-Oxo-2,3-dihydrofuran-5-acetate => 3-Oxoadipate. Reaction R02991.

[Further reactions]
- 3,4-Dihydroxybenzoate => 3-Carboxy-cis,cis-muconate. 3,4-Dihydroxybenzoate + Oxygen <=> 3-Carboxy-cis,cis-muconate (R01631, EC 1.13.11.3). Catalysed by protocatechuate 3,4-dioxygenase, alpha subunit: pcaG (WHH00_18975); protocatechuate 3,4-dioxygenase, beta subunit: pcaH (WHH00_18970).
- 2-Carboxy-2,5-dihydro-5-oxofuran-2-acetate <=> 2-Oxo-2,3-dihydrofuran-5-acetate. 2-Carboxy-2,5-dihydro-5-oxofuran-2-acetate <=> 2-Oxo-2,3-dihydrofuran-5-acetate + CO2 (R03470, EC 4.1.1.44). Catalysed by 4-carboxymuconolactone decarboxylase: WHH00_08435.
- Glutaryl-CoA => Crotonoyl-CoA. Glutaryl-CoA + Electron-transferring flavoprotein <=> Crotonoyl-CoA + Reduced electron-transferring flavoprotein + CO2 (R02488, EC 1.3.8.6). Catalysed by glutaryl-CoA dehydrogenase: WHH00_04505, WHH00_12070, WHH00_15540.
- Crotonoyl-CoA => (S)-3-Hydroxybutanoyl-CoA. (S)-3-Hydroxybutanoyl-CoA <=> Crotonoyl-CoA + H2O (R03026, EC 4.2.1.17). Catalysed by enoyl-CoA hydratase: WHH00_16050.
- Acetoacetyl-CoA => Acetyl-CoA. 2 Acetyl-CoA <=> CoA + Acetoacetyl-CoA (R00238, EC 2.3.1.9). Catalysed by acetyl-CoA C-acetyltransferase: WHH00_04940, WHH00_09325.
- Benzoate => (1R,6S)-1,6-Dihydroxycyclohexa-2,4-diene-1-carboxylate. Benzoate + NADH + H+ + Oxygen <=> (1R,6S)-1,6-Dihydroxycyclohexa-2,4-diene-1-carboxylate + NAD+ (R05621, EC 1.14.12.10). Catalysed by benzoate/toluate 1,2-dioxygenase subunit alpha: benA (WHH00_10130); benzoate/toluate 1,2-dioxygenase subunit beta: benB (WHH00_10125); benzoate/toluate 1,2-dioxygenase reductase component: benC (WHH00_10120).
- Benzoate => (1R,6S)-1,6-Dihydroxycyclohexa-2,4-diene-1-carboxylate. Benzoate + NADPH + H+ + Oxygen <=> (1R,6S)-1,6-Dihydroxycyclohexa-2,4-diene-1-carboxylate + NADP+ (R05622, EC 1.14.12.10). Catalysed by benzoate/toluate 1,2-dioxygenase subunit alpha: benA; benzoate/toluate 1,2-dioxygenase subunit beta: benB; benzoate/toluate 1,2-dioxygenase reductase component: benC.

[Modules complete in this genome]
- Benzoate degradation, benzoate => catechol / methylbenzoate => methylcatechol (M00551)
